Organism: Zea mays
Source: MapMan bin assignment (MapMan store resource 537)

Genes assigned to this bin (4):
- LOC100381333 (uncharacterized LOC100381333)
- Zm00001d035942
- Zm00001d053278
- Zm00001d053339

MapMan bin: Cellular respiration > oxidative phosphorylation > NADH dehydrogenase complex > non-core modules > beta subcomplex > component NDUFB3/B12
Identifier: 2.4.1.4.2.3
Parent bin: Cellular respiration > oxidative phosphorylation > NADH dehydrogenase complex > non-core modules > beta subcomplex
